Base excision repair - Profundibacter amoris
KEGG pathway pamo03410
Organism: Profundibacter amoris (Prokaryotes > Bacteria > Alphaproteobacteria > Profundibacter)
The steps and any description are KEGG's general ones. This genome's genes are matched to them by orthology.
Only part of this genome's gene assignments is listed here.
Class: Genetic Information Processing > Replication and repair

[Genes]
  BAR1_14765: exodeoxyribonuclease III [K01142; EC 3.1.11.2]
  BAR1_02005: DNA-3-methyladenine glycosylase I [K01246; EC 3.2.2.20]
  BAR1_07365: DNA-3-methyladenine glycosylase II [K01247; EC 3.2.2.21]
  ligA (BAR1_08760): DNA ligase (NAD+) [K01972; EC 6.5.1.2]
  BAR1_16010: DNA polymerase I [K02335; EC 2.7.7.7]
  mutY (BAR1_14885): A/G-specific adenine glycosylase [K03575; EC 3.2.2.31]
  recJ (BAR1_10685): single-stranded-DNA-specific exonuclease [K07462; EC 3.1.-.-]
  BAR1_17815: formamidopyrimidine-DNA glycosylase [K10563; EC 3.2.2.23, 4.2.99.18]
  nth (BAR1_16045): endonuclease III [K10773; EC 3.2.2.-, 4.2.99.18]
  BAR1_15260: uracil-DNA glycosylase [K21929; EC 3.2.2.27]
